MapMan bin: Vesicle trafficking > post-Golgi trafficking > vesicle tethering > RAB5-RAB7-dependent pathway > MON1-CCZ1 RAB7 nucleotide exchange factor complex
Species: Selaginella moellendorffii
Database: MapMan bin assignment (PLAZA 5.0)
Identifier: 22.3.4.5.5
Parent bin: Vesicle trafficking > post-Golgi trafficking > vesicle tethering > RAB5-RAB7-dependent pathway
Child terms with annotated genes: Vesicle trafficking > post-Golgi trafficking > vesicle tethering > RAB5-RAB7-dependent pathway > MON1-CCZ1 RAB7 nucleotide exchange factor complex > component MON1/SAND (1); Vesicle trafficking > post-Golgi trafficking > vesicle tethering > RAB5-RAB7-dependent pathway > MON1-CCZ1 RAB7 nucleotide exchange factor complex > component CCZ1 (1)

Vesicle trafficking > post-Golgi trafficking > vesicle tethering > RAB5-RAB7-dependent pathway > MON1-CCZ1 RAB7 nucleotide exchange factor complex > component MON1/SAND (1):
- SMO356G0046

Vesicle trafficking > post-Golgi trafficking > vesicle tethering > RAB5-RAB7-dependent pathway > MON1-CCZ1 RAB7 nucleotide exchange factor complex > component CCZ1 (1):
SMO146G0258
